L-isoleucine biosynthesis in Enterobacter cloacae subsp. cloacae ATCC 13047

Class: Amino-acid biosynthesis. Proteins placed by automatic annotation (unreviewed entries).

Sub-pathway: 2-oxobutanoate from L-threonine
Step 1 of 1: threonine ammonia-lyase (EC 4.3.1.19). Genes: ilvA (ECL_05010, A0A0H3CSG0)
  L-threonine = 2-oxobutanoate + NH4(+) [RHEA:22108]

Sub-pathway: L-isoleucine from 2-oxobutanoate
Step 1 of 4: acetolactate synthase (EC 2.2.1.6). Genes: ECL_00035 (A0A0H3CCS5), ECL_00875 (A0A0H3CEY3), ECL_00034 (A0A0H3CGC2), ECL_00874 (A0A0H3CIN9), ECL_05014 (A0A0H3CRE5)
  2 pyruvate + H(+) = (2S)-2-acetolactate + CO2 [RHEA:25249]
Step 2 of 4: ketol-acid reductoisomerase (NADP(+)) (EC 1.1.1.86); ketol-acid reductoisomerase [NAD(P)(+)] (EC 1.1.1.383). Genes: ilvC (ECL_05008, A0A0H3CV52)
  (2R)-2,3-dihydroxy-3-methylbutanoate + NADP(+) = (2S)-2-acetolactate + NADPH + H(+) [RHEA:22068]
  (2R,3R)-2,3-dihydroxy-3-methylpentanoate + NADP(+) = (S)-2-ethyl-2-hydroxy-3-oxobutanoate + NADPH + H(+) [RHEA:13493]
Step 3 of 4: dihydroxy-acid dehydratase (EC 4.2.1.9). Genes: ilvD (ECL_05011, A0A0H3CTF8)
  (2R)-2,3-dihydroxy-3-methylbutanoate = 3-methyl-2-oxobutanoate + H2O [RHEA:24809]
  (2R,3R)-2,3-dihydroxy-3-methylpentanoate = (S)-3-methyl-2-oxopentanoate + H2O [RHEA:27694]
Step 4 of 4: branched-chain-amino-acid transaminase (EC 2.6.1.42). Genes: ilvE (ECL_05012, A0A0H3CTG6)
  L-isoleucine + 2-oxoglutarate = (S)-3-methyl-2-oxopentanoate + L-glutamate [RHEA:24801]
  L-valine + 2-oxoglutarate = 3-methyl-2-oxobutanoate + L-glutamate [RHEA:24813]
  L-leucine + 2-oxoglutarate = 4-methyl-2-oxopentanoate + L-glutamate [RHEA:18321]
